Protein modification > phosphorylation
Oryza sativa Japonica Group, MapMan bin assignment (MapMan store resource 541)

Identifier: 18.4
Parent bin: Protein modification
Child terms with annotated genes: Protein modification > phosphorylation > TKL protein kinase superfamily (827); Protein modification > phosphorylation > protein kinase (CDC7) (1); Protein modification > phosphorylation > protein kinase (Haspin) (1); Protein modification > phosphorylation > bifunctional protein kinase and mRNA endoribonuclease (IRE) (1); Protein modification > phosphorylation > protein kinase (NAK) (4); Protein modification > phosphorylation > protein kinase (NEK) (6); Protein modification > phosphorylation > protein kinase (SCY1) (1); Protein modification > phosphorylation > protein kinase (TTK) (1); Protein modification > phosphorylation > protein kinase (ULK) (5); Protein modification > phosphorylation > protein kinase (VPS15) (1); Protein modification > phosphorylation > protein kinase (WEE) (1); Protein modification > phosphorylation > STE protein kinase superfamily (48); Protein modification > phosphorylation > protein kinase (TLK) (1); Protein modification > phosphorylation > atypical protein kinase (RIO) (2); Protein modification > phosphorylation > atypical protein kinase (ABC1) (14); Protein modification > phosphorylation > bifunctional cGMP-dependent protein kinase and phosphatase (PKG) (1); Protein modification > phosphorylation > protein tyrosine phosphatase (PTP) superfamily (8); Protein modification > phosphorylation > protein serine/threonine phosphatase superfamily (104); Protein modification > phosphorylation > protein aspartate phosphatase superfamily (21); Protein modification > phosphorylation > protein dual-specifity phosphatase families (8); Protein modification > phosphorylation > CMGC protein kinase superfamily (73); Protein modification > phosphorylation > CK protein kinase superfamily (15); Protein modification > phosphorylation > CAMK protein kinase superfamily (94); Protein modification > phosphorylation > AGC protein kinase superfamily (31); Protein modification > phosphorylation > protein kinase (Aurora) (2); Protein modification > phosphorylation > protein kinase (BUB) (1); Protein modification > phosphorylation > protein kinase (BUD32) (1)

Protein modification > phosphorylation > TKL protein kinase superfamily (827):
LOC9268361, LOC4343639, LOC4347926, LOC4335580, LOC_Os02g05920, LOC4346910, LOC_Os11g47180, LOC_Os08g03150, LOC4352788, LOC4351357, LOC4324956, LOC_Os04g55760, LOC107275903, RLK10, LOC112936004, LOC4334271, LOC4325430, LOC4331696, LOC107275616, LOC4340933, LOC4329642, LOC4332550, LOC4343469, LOC4348855, LOC4340260,
LOC9266033, LOC4333525, LOC4346800, LOC9270984, LOC4326761, LOC4332378, LOC4349302, LOC9268723, LOC4343499, LOC4344381, LOC4350061, LOC4342066, LOC107275586, LOC9269484, LOC4325541, LOC_Os10g05250, LOC9271893, LOC4334385, LOC_Os11g46980, LOC107278048, LOC4332213, LOC4331192, LOC4332906, LOC4338590, LOC9272509,
LOC4343483, LOC_Os07g04820, LOC4338290, LOC9270998, LOC4342345, LOC_Os04g14570, LOC4352873, LOC4327068, LOC4343476, LOC4350424, LOC107275705, LOC4344559, LOC4330060, LOC4325000, LOC4341238, LOC_Os11g07200, LOC4328724, LOC107276445, LOC4337248, LOC4331772, LOC_Os06g06920, LOC4334756, LOC4349455, LOC4325091, LOC4335826,
LOC4349565, LOC107277921, LOC4335352, LOC4340765, LOC4345065, LOC4340783, LOC9271284, LOC107276022, LOC9266455, LOC9266449, LOC4341458, LOC9269073, LOC_Os02g19530, LOC4345957, LOC4332271, LOC4338404, LOC4327824, LOC4335589, LOC107275789, LOC4343284, LOC4337001, LOC4328829, LOC4348546, LOC4343478, LOC4343504,
LOC_Os08g03160, LOC4336094, LOC4324606, LOC4337016, LOC107278461, LOC4331375, LOC9267456, LOC_Os12g08050, LOC4349536, LOC_Os05g07740, LOC4338398, LOC4343216, LOC107276549, LOC4326993, LOC4337490, LOC4336935, LOC4341621, LOC4351159, LOC4331264, LOC9268978, LOC4335588, LOC4343474, LOC_Os09g37780, LOC4350351, LOC4350862,
LOC4326937, LOC4348726, LOC_Os01g14932, LOC112936134, LOC9270747, LOC4350895, LOC4336489, LOC4338900, LOC4331507, LOC4331506, LOC4343282, LOC_Os07g03870, LOC4326554, LOC4343479, LOC4350184, LOC4328808, LOC4349299, LOC4341912, LOC4326329, LOC4346430, LOC4328340, LOC4340086, LOC107275806, LOC107276036, LOC4335587,
LOC4340422, LOC4345424, LOC4341380, LOC4336952, LOC4347857, LOC4343485, LOC4332405, LOC_Os07g03820, LOC9270595, LOC4324355, LOC4344796, LOC4349986, LOC_Os04g23760, LOC4348223, LOC4342369, LOC4339754, LOC4334614, LOC4328109, LOC4346740, LOC4337452, LOC107276375, LOC4323851, LOC4328704, LOC9269553, LOC4346770,
LOC_Os07g03900, LOC4328043, LOC4338714, LOC4350110, LOC9271075, LOC4344473, LOC4350958, LOC9268076, LOC4332124, LOC9268762, LOC_Os04g42700, LOC_Os10g09620, LOC_Os11g40810, LOC_Os12g30570, LOC4344913, LOC4334735, LOC_Os04g30340, LOC107277300, LOC4350738, LOC4336071, LOC4345956, LOC9267092, LOC4349690, LOC112937978, LOC4337023,
LOC_Os06g16070, LOC4325029, LOC107275741, LOC4347982, LOC4329084, LOC4348206, LOC4345982, LOC_Os07g03880, LOC4325722, LOC4333843, LOC107276510, LOC_Os11g07250, LOC4344785, LOC4341290, LOC4343497, LOC_Os07g38810, LOC4326336, LOC9271600, LOC4326402, LOC4340544, LOC4343498, LOC9271745, LOC107276972, LOC_Os11g47160, LOC9268653,
LOC4348390, LOC4338399, LOC4332120, LOC_Os09g09510, LOC4331852, LOC4326367, LOC4349226, LOC4331599, LOC4343546, LOC4330502, LOC4337729, LOC4344400, LOC107276087, LOC4337254, LOC4344558, LOC9266041, LOC4325670, LOC4343832, LOC4323994, LOC4325509, LOC4343491, LOC4349912, LOC4341761, LOC4338509, LOC107277669,
LOC4337118, LOC4326435, LOC9267729, LOC4342487, LOC4327447, LOC4343500, LOC4352751, LOC4332136, LOC4329639, LOC4327884, LOC4341911, LOC4334265, LOC4326708, LOC112936011, LOC107278104, LOC4343486, LOC_Os05g16930, LOC_Os09g29560, LOC_Os10g13970, LOC4350326, LOC4341910, LOC4343477, LOC4328739, LOC4338232, LOC4350208,
LOC4328325, LOC4344526, LOC107276838, LOC4328571, LOC4347337, LOC4337467, LOC9270313, LOC4338080, LOC4335864, LOC9272212, LOC4336862, LOC4325868, LOC4344916, LOC107276023, LOC_Os08g39240, LOC4332141, LOC4327211, LOC9271125, LOC4347988, LOC4337593, LOC4328792, LOC4334727, LOC4351586, LOC4336131, LOC9268893,
LOC4328342, LOC4344340, LOC4340247, LOC4350486, LOC9272270, LOC4333912, LOC4347953, LOC107276922, LOC4336997, LOC4328848, LOC4327723, LOC4351262, LOC4339142, LOC4352790, LOC4330270, LOC4344563, LOC4343986, LOC4327115, LOC4342321, LOC4330050, LOC107276411, LOC9266916, LOC4351679, LOC4337734, LOC4339702,
LOC4335391, LOC4339237, LOC4351158, LOC107275823, LOC4327321, LOC107276502, LOC107277022, LOC4329704, LOC9268663, LOC4327094, LOC4332359, LOC4349567, LOC4339596, LOC4335831, LOC_Os10g30540, LOC4333060, LOC4325600, LOC4329618, LOC4335824, LOC4327667, LOC4330504, LOC4331177, LOC4334989, LOC4351275, LOC4339111,
LOC4336861, LOC_Os12g40279, LOC4337446, LOC4346640, LOC4341568, LOC4338403, LOC_Os07g03830, LOC107275983, LOC4340458, LOC4343505, LOC_Os03g58750, LOC4351165, LOC4328336, LOC4341917, LOC4328049, LOC107276055, LOC_Os07g03930, LOC4342445, LOC9268867, LOC4328462, LOC4352754, LOC4347378, LOC4340032, LOC9270668, LOC4332462,
LOC4323882, LOC9268065, LOC4326237, LOC4333893, LOC4341615, LOC107277087, chrun.fgenesh.mrna.59, LOC107277432, LOC4345707, LOC4330078, LOC107275881, LOC107276336, LOC4334156, LOC_Os12g03640, LOC4330956, LOC112939616, LOC4332740, LOC4330063, LOC4350943, LOC4347856, LOC9271152, LOC107278405, LOC_Os11g47000, LOC4340625, LOC_Os11g46970,
LOC9270649, LOC4328233, LOC4344906, LOC9272126, LOC4331082, LOC_Os06g14260, LOC4335581, LOC4348064, LOC_Os10g17910, LOC4324079, LOC4343699, LOC_Os11g07270, LOC4334273, LOC107275938, LOC4337116, LOC_Os04g48760, LOC4326291, LOC4333955, LOC112939838, LOC4337123, LOC4337221, LOC4333082, LOC4341767, LOC4326546, LOC4330026,
LOC4342417, LOC4345755, LOC_Os03g15250, LOC4344301, LOC4348125, LOC4324909, LOC9272352, LOC4347179, LOC4343481, LOC4339183, LOC4333279, LOC9269147, LOC_Os01g35160, LOC_Os01g60280, LOC107277962, LOC4331285, LOC4342080, LOC9270011, LOC4352525, LOC4339220, LOC4351938, LOC4340743, LOC107276096, LOC_Os02g30540, LOC4348124,
LOC4340220, LOC4328023, LOC9272599, LOC4341982, LOC107275259, LOC107276688, LOC107276755, LOC4325808, LOC4343501, LOC107276504, LOC9269355, LOC4343987, LOC4342396, LOC4350438, LOC107276737, LOC4350749, LOC4350715, LOC_Os11g47300, LOC4337251, LOC4349633, LOC_Os03g44140, LOC107275465, LOC_Os11g07170, LOC4345915, LOC_Os11g47210,
LOC4326674, LOC_Os04g34390, LOC9272367, LOC4340000, LOC4336221, LOC4339529, LOC4328081, LOC_Os01g10710, LOC107275746, LOC107277965, LOC4335830, LOC9267443, LOC_Os09g20740, LOC107275678, LOC4335004, LOC4335566, LOC107277108, LOC4336359, LOC9271323, LOC4328540, LOC4337918, LOC4329032, LOC4344967, LOC_Os11g07140, LOC4345155,
LOC4350063, LOC4343654, LOC4349386, LOC4343493, LOC4330163, LOC4342105, LOC107276012, LOC4332528, LOC4352691, LOC_Os04g56130, LOC4325550, LOC4343484, LOC4341368, LOC4347859, LOC107276656, LOC4336863, LOC4347684, LOC4335925, LOC4350268, LOC4352904, LOC4337364, LOC4342391, LOC4325909, LOC4345150, LOC_Os11g47310,
LOC4327060, LOC4326332, LOC4328518, LOC_Os11g39490, LOC4344629, LOC4345699, LOC107275972, LOC9269356, LOC_Os07g04010, LOC4337919, LOC4346347, LOC4329527, LOC4331246, LOC4347341, LOC4352786, LOC4344229, LOC4347936, LOC4345294, LOC4349689, LOC_Os04g30110, LOC107276906, LOC4336242, LOC4335687, LOC9270785, LOC4343083,
LOC4334899, LOC4330111, LOC4343506, LOC4342594, LOC4343918, LOC9272054, LOC4325243, LOC4334898, LOC4334630, LOC107275669, LOC_Os11g36090, LOC4342338, LOC4331163, LOC4332725, LOC4335383, LOC4344557, LOC4328793, LOC4343549, LOC4346848, LOC4335436, LOC_Os10g20120, LOC_Os03g56180, LOC_Os11g47240, LOC_Os02g12910, LOC112936064,
LOC4328601, LOC107281559, LOC4332673, LOC112936000, LOC4340402, LOC107275710, LOC9268903, LOC107276382, LOC_Os07g03970, LOC4342126, LOC4327633, LOC4326523, LOC107275627, LOC4352385, LOC4340233, LOC4339030, LOC4343886, LOC_Os11g47290, LOC9266952, LOC4325700, LOC4340238, LOC4328047, LOC4334086, LOC4341763, LOC9266544,
LOC4324628, LOC4331454, LOC4344006, LOC4327614, LOC112936085, LOC9267048, LOC4348258, LOC9272252, LOC107277344, LOC4347749, LOC_Os11g07180, LOC107276401, LOC4327615, LOC4330701, LOC9271404, LOC4342322, LOC_Os12g16520, LOC4351410, LOC4343798, LOC4328754, LOC4339338, LOC4336578, LOC4326137, LOC_Os08g14950, LOC4340071,
LOC4348733, LOC136354051, LOC4330196, LOC9271669, LOC4348697, LOC4334561, chrun.fgenesh.mrna.57, LOC4344555, LOC_Os05g03460, LOC4341407, LOC_Os11g07160, LOC4328722, LOC4326185, LOC4352872, LOC_Os08g34650, LOC4337522, LOC4336539, LOC4344556, LOC107275628, LOC107275798, LOC4351277, LOC9269600, LOC107277119, LOC_Os10g05400, LOC4351245,
LOC_Os04g30280, LOC4348346, LOC4328602, LOC4341409, LOC4337915, LOC4328700, LOC_Os07g18240, LOC4346994, LOC4327640, LOC4331134, LOC9269222, LOC4340427, LOC4336035, LOC4328095, LOC4326992, LOC9269730, LOC107275524, LOC4347784, LOC4349902, LOC9271391, LOC4347339, LOC4338366, LOC4337119, LOC4329848, LOC4334716,
LOC4324885, LOC4327487, LOC107278728, LOC107276437, LOC4338400, LOC107276060, LOC4340371, LOC4331625, LOC9270958, LOC_Os01g49920, LOC4326630, LOC4328725, LOC4340309, LOC4350894, LOC4329463, LOC107276480, LOC9267263, LOC4328844, LOC4347975, LOC4348579, LOC4341659, LOC4329292, LOC_Os02g56400, LOC9272003, LOC4347909,
LOC112935989, LOC4344560, LOC4337121, LOC4341066, LOC4334291, LOC4324691, LOC4342205, LOC4330151, LOC4326869, LOC4335214, LOC_Os02g05910, LOC_Os07g31130, LOC4332446, LOC9268652, LOC107276473, LOC4326796, LOC4327179, LOC4331100, LOC_Os07g04110, LOC4351777, LOC4340578, LOC_Os06g38780, LOC9266358, LOC4336548, LOC9267517,
LOC_Os04g21790, LOC_Os07g03860, LOC112936966, LOC4349010, LOC9268564, LOC4337704, LOC4350717, LOC4338235, LOC_Os07g04000, LOC4347559, LOC_Os10g09700, LOC4351846, LOC4330949, LOC4341362, LOC4331688, LOC4329937, LOC4348360, LOC4331518, LOC4346389, LOC4345074, LOC4328339, LOC_Os07g03890, LOC4348065, LOC4335421, LOC4327947,
LOC_Os06g35850, LOC9268640, LOC4331165, LOC9272540, LOC4341567, LOC4341603, LOC4339119, LOC4333141, LOC4352742, LOC9272400, LOC4339075, LOC9267017, chrsy.fgenesh.mrna.14, LOC107275740, LOC4338592, LOC4332106, LOC107276520, LOC4342694, LOC4347788, LOC107276008, LOC4347907, LOC4338122, LOC4347922, LOC4337673, LOC4350138,
LOC4344427, LOC4342285, LOC_Os07g15940, LOC_Os02g05960, LOC9267920, LOC4326333, LOC9268658, LOC4327038, LOC9269277, LOC4337122, LOC4346173, LOC_Os04g34420, LOC4337120, LOC4324812, LOC107275913, LOC107275485, LOC4340773, LOC4343304, LOC4338797, LOC4326850, LOC_Os01g12790, LOC4344914, LOC4334605, LOC107275672, LOC4338843,
LOC4338226, LOC4331822, LOC4347845, LOC107278636, LOC4337896, LOC4343480, LOC_Os11g47150, LOC_Os04g29930, LOC4331464, LOC4331481, LOC4344912, LOC4328741, LOC_Os04g52600, LOC4324197, LOC_Os04g23720, LOC4348521, LOC4350043, LOC4351913, LOC_Os07g03990, LOC4346025, LOC4335593, LOC9268090, LOC4340343, LOC4332743, LOC4336490,
LOC4337108, LOC4341092

Protein modification > phosphorylation > protein kinase (CDC7) (1):
LOC4349401

Protein modification > phosphorylation > protein kinase (Haspin) (1):
- LOC4344041 (serine/threonine-protein kinase haspin homolog)

Protein modification > phosphorylation > bifunctional protein kinase and mRNA endoribonuclease (IRE) (1):
- LOC4343198 (serine/threonine-protein kinase/endoribonuclease IRE1-like)

Protein modification > phosphorylation > protein kinase (NAK) (4):
- LOC4346472 (uncharacterized LOC4346472)
- LOC4346899 (uncharacterized LOC4346899)
- LOC4329833 (uncharacterized LOC4329833)
- LOC4346601 (uncharacterized LOC4346601)

Protein modification > phosphorylation > protein kinase (NEK) (6):
- LOC4329828 (serine/threonine-protein kinase Nek6-like)
- LOC4333522 (serine/threonine-protein kinase Nek1-like)
- LOC4338922 (serine/threonine-protein kinase Nek4-like)
- LOC4342542 (serine/threonine-protein kinase Nek3-like)
- LOC4352734 (serine/threonine-protein kinase Nek2-like)
- LOC_Os01g64490

Protein modification > phosphorylation > protein kinase (SCY1) (1):
LOC4326650

Protein modification > phosphorylation > protein kinase (TTK) (1):
LOC4333851

Protein modification > phosphorylation > protein kinase (ULK) (5):
- LOC4326239 (serine/threonine-protein kinase RUNKEL)
- LOC4352122 (serine/threonine-protein kinase TIO)
- LOC4337473 (serine/threonine-protein kinase ATG1t)
- LOC9268534 (serine/threonine-protein kinase ATG1c)
- LOC4331441 (serine/threonine-protein kinase ATG1a)

Protein modification > phosphorylation > protein kinase (VPS15) (1):
LOC4331010

Protein modification > phosphorylation > protein kinase (WEE) (1):
- LOC4328224 (wee1-like protein kinase)

Protein modification > phosphorylation > STE protein kinase superfamily (48):
- LOC_Os01g42400
- LOC4339496 (mitogen-activated protein kinase kinase kinase 17)
- LOC4349130 (uncharacterized LOC4349130)
- LOC9267453 (mitogen-activated protein kinase kinase 3)
- LOC4330286 (probable serine/threonine-protein kinase WNK4)
- LOC4346940 (mitogen-activated protein kinase kinase kinase NPK1)
- LOC9266070 (mitogen-activated protein kinase kinase kinase 18)
- LOC4342267 (mitogen-activated protein kinase kinase kinase 5)
- LOC4329172 (mitogen-activated protein kinase kinase kinase 18)
- LOC4349598 (probable serine/threonine-protein kinase WNK7)
- LOC4340126 (mitogen-activated protein kinase kinase SIPKK)
- LOC4325301 (mitogen-activated protein kinase kinase kinase 17)
- LOC4337283 (MAP3K epsilon protein kinase 1)
- LOC4351573 (probable serine/threonine-protein kinase WNK9)
- LOC4340367 (mitogen-activated protein kinase kinase 5)
- LOC4333845 (mitogen-activated protein kinase kinase kinase 1)
- LOC4326920 (mitogen-activated protein kinase kinase kinase 17)
- LOC4332325 (mitogen-activated protein kinase kinase kinase 1)
- LOC4349847 (probable serine/threonine-protein kinase WNK6)
- LOC4336647 (mitogen-activated protein kinase kinase kinase YODA)
- LOC4330249 (mitogen-activated protein kinase kinase kinase YODA)
- LOC_Os03g54780
- LOC4340368 (mitogen-activated protein kinase kinase 5)
- LOC4326919 (mitogen-activated protein kinase kinase kinase 17)
- LOC4339497 (mitogen-activated protein kinase kinase kinase 18)
- LOC4345595 (mitogen-activated protein kinase kinase kinase NPK1)
- LOC4351311 (probable serine/threonine-protein kinase WNK8)
- LOC107278398 (mitogen-activated protein kinase kinase kinase 17)
- LOC4334214 (mitogen-activated protein kinase kinase kinase 5)
- LOC107277561 (mitogen-activated protein kinase kinase 10)
- LOC107276466 (serine/threonine-protein kinase BLUS1)
- LOC4330977 (serine/threonine-protein kinase BLUS1)
- LOC4343678 (probable serine/threonine-protein kinase WNK1)
- LOC4330957 (mitogen-activated protein kinase kinase 5)
- LOC4324023 (mitogen-activated protein kinase kinase 1-like)
- LOC4342585 (probable serine/threonine-protein kinase WNK3)
- LOC4331385 (uncharacterized LOC4331385)
- LOC4341068 (uncharacterized LOC4341068)
- LOC4350033 (mitogen-activated protein kinase kinase kinase 3)
- LOC4332115 (mitogen-activated protein kinase kinase 9)
- LOC_Os10g04010
- LOC4343738 (probable serine/threonine-protein kinase WNK5)
- LOC4335914 (mitogen-activated protein kinase kinase kinase 3)
- LOC107277074 (mitogen-activated protein kinase kinase 9)
- LOC4337579 (probable serine/threonine-protein kinase WNK2)
- LOC4329659 (mitogen-activated protein kinase kinase kinase 3)
- LOC_Os03g47470
- LOC4326918 (mitogen-activated protein kinase kinase kinase 18)

Protein modification > phosphorylation > protein kinase (TLK) (1):
LOC4334117

Protein modification > phosphorylation > atypical protein kinase (RIO) (2):
- LOC4324901 (serine/threonine-protein kinase rio2)
- LOC4342459 (uncharacterized LOC4342459)

Protein modification > phosphorylation > atypical protein kinase (ABC1) (14):
- LOC107275759 (uncharacterized LOC107275759)
- LOC4325018 (uncharacterized LOC4325018)
- LOC4329751 (protein ACTIVITY OF BC1 COMPLEX KINASE 8, chloroplastic)
- LOC4331068 (uncharacterized LOC4331068)
- LOC4331141 (uncharacterized LOC4331141)
- LOC4337164 (uncharacterized aarF domain-containing protein kinase At1g71810, chloroplastic)
- LOC4337281 (uncharacterized LOC4337281)
- LOC4338416 (protein ACTIVITY OF BC1 COMPLEX KINASE 3, chloroplastic)
- LOC4341968 (uncharacterized LOC4341968)
- LOC4342761 (uncharacterized aarF domain-containing protein kinase At5g05200, chloroplastic)
- LOC4343579 (uncharacterized LOC4343579)
- LOC4346513 (protein ACTIVITY OF BC1 COMPLEX KINASE 7, chloroplastic)
- LOC4350081 (protein ACTIVITY OF BC1 COMPLEX KINASE 1, chloroplastic)
- LOC9271235 (uncharacterized LOC9271235)

Protein modification > phosphorylation > bifunctional cGMP-dependent protein kinase and phosphatase (PKG) (1):
- LOC4329023 (protein phosphatase 2C and cyclic nucleotide-binding/kinase domain-containing protein)

Protein modification > phosphorylation > protein tyrosine phosphatase (PTP) superfamily (8):
LOC9270659, LOC128684019, LOC4351607, LOC4346470, LOC4351645, LOC4346297, LOC4340447, LOC4349934

Protein modification > phosphorylation > protein serine/threonine phosphatase superfamily (104):
- LOC107275976 (probable protein phosphatase 2C 12)
- LOC107276386 (putative protein phosphatase 2C 46)
- LOC107277011 (serine/threonine-protein phosphatase BSL2 homolog)
- LOC107278396 (serine/threonine-protein phosphatase 7)
- LOC4323983 (probable protein phosphatase 2C 3)
- LOC4324182 (probable protein phosphatase 2C 8)
- LOC4324201 (probable protein phosphatase 2C 6)
- LOC4324311 (probable protein phosphatase 2C 38)
- LOC4325641 (phytochrome-associated serine/threonine-protein phosphatase)
- LOC4326473 (serine/threonine-protein phosphatase PP1)
- LOC4326717 (probable protein phosphatase 2C 2)
- LOC4326847 (uncharacterized LOC4326847)
- LOC4327465 (probable protein phosphatase 2C 9)
- LOC4328306 (probable protein phosphatase 2C 10)
- LOC4328505 (probable protein phosphatase 2C 11)
- LOC4328580 (serine/threonine protein phosphatase 2A regulatory subunit B''beta)
- LOC4328734 (serine/threonine-protein phosphatase PP2A-3 catalytic subunit-like)
- LOC4328768 (probable protein phosphatase 2C 12)
- LOC4328769 (serine/threonine protein phosphatase 2A 55 kDa regulatory subunit B)
- LOC4328803 (protein phosphatase 1 regulatory inhibitor subunit PPP1R7 homolog)
- LOC4328913 (probable protein phosphatase 2C member 13, mitochondrial)
- LOC4329347 (probable protein phosphatase 2C 14)
- LOC4329716 (probable protein phosphatase 2C 15)
- LOC4330350 (probable protein phosphatase 2C 25)
- LOC4330377 (probable protein phosphatase 2C 26)
- LOC4331028 (probable protein phosphatase 2C 27)
- LOC4331166 (serine/threonine-protein phosphatase PP1)
- LOC4331548 (probable protein phosphatase 2C 28)
- LOC4331747 (serine/threonine-protein phosphatase PP2A-4 catalytic subunit-like)
- LOC4332004 (probable protein phosphatase 2C 29)
- LOC4332369 (serine/threonine-protein phosphatase PP1-like)
- LOC4332374 (probable protein phosphatase 2C 30)
- LOC4332406 (probable protein phosphatase 2C 31)
- LOC4332509 (probable protein phosphatase 2C 32)
- LOC4332577 (probable protein phosphatase 2C 33)
- LOC4332941 (protein phosphatase 2C 32)
- LOC4333730 (serine/threonine protein phosphatase 2A 57 kDa regulatory subunit B')
- LOC4334191 (probable protein phosphatase 2C 34)
- LOC4334494 (serine/threonine-protein phosphatase PP2A-2 catalytic subunit-like)
- LOC4334600 (protein phosphatase 2C 35-like)
- LOC4334678 (Probable protein phosphatase 2C 36)
- LOC4334757 (serine/threonine protein phosphatase 2A 57 kDa regulatory subunit B')
- LOC4335989 (probable protein phosphatase 2C 40)
- LOC4336006 (probable protein phosphatase 2C 41)
- LOC4336207 (serine/threonine protein phosphatase 2A 57 kDa regulatory subunit B')
- LOC4336940 (probable protein phosphatase 2C 44)
- LOC4337276 (probable protein phosphatase 2C 45)
- LOC4337723 (probable protein phosphatase 2C 47)
- LOC4337785 (serine/threonine-protein phosphatase BSL1 homolog)
- LOC4337821 (probable serine/threonine-protein phosphatase 2A regulatory subunit B'' subunit TON2)
- LOC4337863 (uncharacterized LOC4337863)
- LOC4337970 (serine/threonine protein phosphatase 2A 57 kDa regulatory subunit B')
- LOC4338070 (serine/threonine-protein phosphatase 5)
- LOC4338531 (probable protein phosphatase 2C 48)
- LOC4339454 (protein phosphatase 2C 50)
- LOC4339558 (serine/threonine protein phosphatase 2A 57 kDa regulatory subunit B')
- LOC4339671 (protein phosphatase 2C 51-like)
- LOC4339763 (probable protein phosphatase 2C 52)
- LOC4340228 (serine/threonine-protein phosphatase PP1)
- LOC4340303 (probable protein phosphatase 2C 54)
- LOC4340824 (uncharacterized LOC4340824)
- LOC4341187 (probable protein phosphatase 2C 55)
- LOC4341188 (probable protein phosphatase 2C 56)
- LOC4341313 (serine/threonine protein phosphatase 2A 55 kDa regulatory subunit B)
- LOC4341364 (serine/threonine-protein phosphatase PP2A-1 catalytic subunit-like)
- LOC4341433 (probable protein phosphatase 2C 57)
- LOC4341693 (probable protein phosphatase 2C 58)
- LOC4341949 (probable protein phosphatase 2C 59)
- LOC4342084 (probable protein phosphatase 2C 60)
- LOC4342246 (probable protein phosphatase 2C 61)
- LOC4342912 (serine/threonine protein phosphatase 2A 57 kDa regulatory subunit B')
- LOC4343331 (probable protein phosphatase 2C 62)
- LOC4343629 (probable protein phosphatase 2C 64)
- LOC4344366 (probable protein phosphatase 2C 33)
- LOC4344549 (serine/threonine protein phosphatase 2A 57 kDa regulatory subunit B')
- LOC4345748 (serine/threonine-protein phosphatase PP1-like)
- LOC4345947 (probable protein phosphatase 2C 66)
- LOC4346507 (serine/threonine-protein phosphatase 2A 65 kDa regulatory subunit A)
- LOC4346619 (serine/threonine-protein phosphatase PP-X isozyme 2)
- LOC4347278 (probable protein phosphatase 2C 69)
- LOC4347742 (serine/threonine protein phosphatase 2A 57 kDa regulatory subunit B')
- LOC4347831 (probable protein phosphatase 2C 70)
- LOC4348542 (shewanella-like protein phosphatase 1)
- LOC4348601 (serine/threonine-protein phosphatase PP2A-4 catalytic subunit-like)
- LOC4348893 (probable serine/threonine protein phosphatase 2A regulatory subunit B''delta)
- LOC4349275 (probable protein phosphatase 2C 72)
- LOC4349568 (probable protein phosphatase 2C 73)
- LOC4350234 (shewanella-like protein phosphatase 2)
- LOC4350799 (putative protein phosphatase 2C 76)
- LOC4351280 (probable protein phosphatase 2C 73)
- LOC4351729 (probable protein phosphatase 2C 77)
- LOC4352638 (probable protein phosphatase 2C 78)
- LOC4352808 (serine/threonine-protein phosphatase BSL2 homolog)
- LOC9267539 (probable protein phosphatase 2C 74)
- LOC9268201 (probable protein phosphatase 2C 75)
- LOC9268727 (probable protein phosphatase 2C 47)
- LOC9269413 (probable protein phosphatase 2C 7)
- LOC9270549 (probable protein phosphatase 2C 49)
- LOC9270873 (serine/threonine protein phosphatase 2A 55 kDa regulatory subunit B)
- LOC9272700 (probable protein phosphatase 2C 43)
- LOC_Os04g25570
- LOC_Os04g33080
- PP2C53 (protein phosphatase 2C 53-like)
- PP2C68 (probable protein phosphatase 2C 68)

Protein modification > phosphorylation > protein aspartate phosphatase superfamily (21):
LOC107275373, LOC107277120, LOC4324753, LOC4324776, LOC4326666, LOC4326854, LOC4327028, LOC4327404, LOC4330100, LOC4334153, LOC4334791, LOC4336474, LOC4338072, LOC4338679, LOC4339051, LOC4339299, LOC4339631, LOC4339886, LOC4342696, LOC4350606, LOC9267917

Protein modification > phosphorylation > protein dual-specifity phosphatase families (8):
LOC4325232 LOC4326496 LOC4327772 LOC4330549 LOC4337619 LOC4340847 LOC4349715 LOC4351431

Protein modification > phosphorylation > CMGC protein kinase superfamily (73):
LOC4327108 LOC4339927 LOC4332475 LOC_Os11g13860 chrun.fgenesh.mrna.83 LOC4338674 LOC_Os08g02050 LOC4327372 LOC9269568 LOC4337722 LOC4333928 LOC9268645 LOC112936008 LOC4325730 LOC4326668 LOC4339518 LOC4326567 LOC4336893 LOC4328297 LOC4338689 LOC4338079 LOC4340934 LOC4332836 LOC9270012 LOC4327402
LOC4326720 LOC4341010 LOC4350264 LOC4330434 LOC_Os03g55389 LOC4349147 LOC4336224 LOC4341956 LOC4326853 LOC4334206 LOC4340170 LOC4352620 LOC4339633 LOC4352182 LOC4329683 LOC4328135 LOC4339697 LOC4349414 LOC4334774 LOC4326374 LOC4344222 LOC4343287 LOC4346016 LOC4328223 LOC4352925
LOC4327089 GSK4 LOC4327066 LOC4339052 LOC4349519 LOC4331415 LOC4330444 LOC4334738 LOC4342248 LOC4329899 LOC4349225 LOC4331341 LOC4328830 LOC4343794 LOC4344698 LOC4334107 LOC4339115 LOC9267958 LOC4332003 LOC4342017 LOC4325385 LOC4347794 LOC4343205

Protein modification > phosphorylation > CK protein kinase superfamily (15):
- LOC4324710 (casein kinase 1-like protein HD16)
- LOC4325891 (casein kinase 1-like protein 3)
- LOC4326170 (casein kinase 1-like protein HD16)
- LOC4326345 (uncharacterized LOC4326345)
- LOC4327338 (casein kinase 1-like protein HD16)
- LOC4329020 (casein kinase 1-like protein 3)
- LOC4330018 (casein kinase 1-like)
- LOC4331096 (casein kinase 1-like protein 10)
- LOC4334396 (casein kinase 1-like protein HD16)
- LOC4336396 (casein kinase 1-like)
- LOC4338058 (casein kinase 1-like protein HD16)
- LOC4339803 (casein kinase 1-like protein 2)
- LOC4342515 (casein kinase 1-like protein HD16)
- LOC4348890 (uncharacterized LOC4348890)
- LOC_Os01g51200

Protein modification > phosphorylation > CAMK protein kinase superfamily (94):
LOC4347317 LOC4343929 LOC4339173 LOC4344342 LOC4349411 LOC4336653 LOC4337736 LOC9266580 LOC4344036 LOC4342456 LOC4349698 LOC4325161 CPK13 LOC4347071 LOC4331257 LOC4335640 LOC4329630 LOC4326638 LOC4337502 LOC4324934 LOC4335727 LOC4339976 LOC4349091 LOC4325611 LOC4327560
LOC4328489 LOC4332914 LOC4334218 LOC4327438 LOC107275263 LOC4332786 LOC107277347 LOC4327751 LOC4335877 LOC4332663 LOC4349594 LOC4349714 LOC4341477 CPK7 LOC4328155 LOC4351307 LOC4328383 LOC4333767 LOC4330031 LOC4339410 LOC4351620 LOC4334371 LOC4331076 LOC4342639 LOC4333435
LOC4339751 LOC4330351 LOC4339306 LOC4345873 LOC4343944 LOC4331474 LOC4339160 LOC112936018 LOC4327092 LOC_Os07g05620 LOC4344066 LOC4344287 LOC4332665 LOC4351829 LOC4352234 LOC4334839 LOC4344345 LOC4343644 LOC4338445 LOC4347072 LOC4343002 LOC4346187 LOC4332495 LOC4342059 LOC4345687
LOC4338083 LOC4327659 LOC4325613 LOC4326419 CPK19 LOC4326596 LOC4334519 LOC4351419 LOC4327093 LOC4352660 LOC4346871 LOC4333884 LOC4339177 CPK24 LOC4333017 CPK23 LOC_Os05g35770 LOC4347564 LOC_Os03g57450

Protein modification > phosphorylation > AGC protein kinase superfamily (31):
LOC4346539 LOC4330580 LOC_Os10g33640 LOC4339288 LOC4352216 LOC107279944 LOC4335426 LOC4349393 LOC4352821 LOC4347373 LOC9271850 LOC4333549 LOC4351240 LOC4352785 LOC9269887 LOC4349531 LOC4347424 LOC4340792 LOC4325661 LOC4324289 LOC4345907 LOC4330185 LOC4324953 LOC4327129 LOC_Os03g21620
LOC4333889 LOC4336568 LOC4338179 LOC4332276 LOC4344299 LOC4336231

Protein modification > phosphorylation > protein kinase (Aurora) (2):
LOC4327302, LOC4334220

Protein modification > phosphorylation > protein kinase (BUB) (1):
LOC4343342

Protein modification > phosphorylation > protein kinase (BUD32) (1):
- LOC4348657 (uncharacterized LOC4348657)
